Streptomycin biosynthesis - Thermobifida halotolerans
KEGG pathway thao00521
Organism: Thermobifida halotolerans (Prokaryotes > Bacteria > Actinomycetota > Thermobifida)
Projected from a reference pathway through KEGG orthologs, so not all of it need apply to this organism.
Class: Metabolism > Biosynthesis of other secondary metabolites

Streptomycin is an aminocyclitol-aminoglycoside antibiotic produced by Streptomyces griseus. Streptomycin consists of aminocyclitol (streptidine), 6-deoxyhexose (streptose), and N-methyl-L-glucosamine moieties, which are formed by independent biosynthetic pathways. All of the moieties are derived from D-glucose. The streptidine moiety is synthesized via myo-inositol, which is then oxidized at C-1 and transaminated to give scyllo-inosamine. After phosphorylation, the compound is transamidinated by arginine. The same procedure is repeated at the C-3 position. The streptose moiety is made from D-glucose via a dTDP-glucose pathway. The exact biosynthetic route for the N-methyl-L-glucosamine moiety is unknown, though the biosynthetic gene cluster have been proposed.

## Reactions
  dTDP-glucose => dTDP-4-oxo-6-deoxy-D-glucose. dTDP-glucose <=> dTDP-4-oxo-6-deoxy-D-glucose + H2O (R06513, EC 4.2.1.46). Catalysed by dTDP-glucose 4,6-dehydratase: NI17_001790.
  D-Glucose 6-phosphate <=> 1D-myo-Inositol 3-phosphate (R07324, EC 5.5.1.4). Catalysed by myo-inositol-1-phosphate synthase: NI17_019730.
  1D-myo-Inositol 3-phosphate => myo-Inositol. 1D-myo-Inositol 3-phosphate + H2O <=> myo-Inositol + Orthophosphate (R01187, EC 3.1.3.25). Catalysed by myo-inositol-1(or 4)-monophosphatase: NI17_003585, NI17_011910.
  D-Glucose => D-Glucose 6-phosphate. ATP + D-Glucose <=> ADP + D-Glucose 6-phosphate (R00299, EC 2.7.1.2). Catalysed by glucokinase: NI17_021825, NI17_002545.
